Pathway: Lysine degradation - Tsukamurella pulmonis
KEGG pathway tpul00310
Organism: Tsukamurella pulmonis (Prokaryotes > Bacteria > Actinomycetota > Tsukamurella)
Derived from the reference map by orthology, which does not show that the pathway is active here.
Class: Metabolism > Amino acid metabolism

Lysine degradation, bacteria, L-lysine => glutarate => succinate/acetyl-CoA (module M00957, partly present):
1) L-Lysine => 5-Aminopentanamide. L-Lysine + Oxygen <=> 5-Aminopentanamide + CO2 + H2O (R00449, EC 1.13.12.2). Catalysed by lysine 2-monooxygenase: TPB0596_31240.
2) 5-Aminopentanamide => 5-Aminopentanoate. 5-Aminopentanamide + H2O <=> 5-Aminopentanoate + Ammonia (R02273, EC 3.5.1.30). Catalysed by 5-aminopentanamidase: TPB0596_31230.
3) 5-Aminopentanoate <=> 5-Oxopentanoate. 5-Aminopentanoate + 2-Oxoglutarate <=> 5-Oxopentanoate + L-Glutamate (R02274, EC 2.6.1.48). Catalysed by 4-aminobutyrate aminotransferase / (S)-3-amino-2-methylpropionate transaminase / 5-aminovalerate transaminase: TPB0596_01310.
4) 5-Oxopentanoate <=> Glutarate. 5-Oxopentanoate + NAD+ + H2O <=> Glutarate + NADH + H+ (R02401, EC 1.2.1.20). Catalysed by succinate-semialdehyde dehydrogenase / glutarate-semialdehyde dehydrogenase: TPB0596_01300, gabD2 (TPB0596_01930), TPB0596_09010, TPB0596_13750, gabD (TPB0596_41500), TPB0596_44890.
5) Glutarate + 2-Oxoglutarate => (S)-2-Hydroxyglutarate + Succinate. Reaction R12216. No gene is listed for this step.
6) (S)-2-Hydroxyglutarate => 2-Oxoglutarate. Reaction R12217. No gene is listed for this step.
7) From the product of step 4: Glutarate => Glutaryl-CoA. Reaction R13035. No gene is listed for this step.
8) Glutaryl-CoA => Crotonoyl-CoA. Glutaryl-CoA + Electron-transferring flavoprotein <=> Crotonoyl-CoA + Reduced electron-transferring flavoprotein + CO2 (R02488, EC 1.3.8.6). Catalysed by glutaryl-CoA dehydrogenase: TPB0596_14190, TPB0596_32330.
9) Crotonoyl-CoA => (S)-3-Hydroxybutanoyl-CoA. (S)-3-Hydroxybutanoyl-CoA <=> Crotonoyl-CoA + H2O (R03026, EC 4.2.1.17). Catalysed by enoyl-CoA hydratase: paaG_1 (TPB0596_15420); 3-hydroxyacyl-CoA dehydrogenase / enoyl-CoA hydratase / 3-hydroxybutyryl-CoA epimerase: fadB_1 (TPB0596_03290), fadB_2 (TPB0596_45750).
10) (S)-3-Hydroxybutanoyl-CoA <=> Acetoacetyl-CoA. (S)-3-Hydroxybutanoyl-CoA + NAD+ <=> Acetoacetyl-CoA + NADH + H+ (R01975, EC 1.1.1.35). Catalysed by 3-hydroxyacyl-CoA dehydrogenase / enoyl-CoA hydratase / 3-hydroxybutyryl-CoA epimerase: fadB_1, fadB_2.
11) Acetoacetyl-CoA => Acetyl-CoA. 2 Acetyl-CoA <=> CoA + Acetoacetyl-CoA (R00238, EC 2.3.1.9). Catalysed by acetyl-CoA C-acetyltransferase: atoB_1 (TPB0596_03280), TPB0596_03970, atoB_2 (TPB0596_27380), TPB0596_33320, TPB0596_41590, atoB_5 (TPB0596_45740).

Further reactions:
Enzyme N6-(dihydrolipoyl)lysine => Enzyme N6-(lipoyl)lysine. Enzyme N6-(dihydrolipoyl)lysine + NAD+ <=> Enzyme N6-(lipoyl)lysine + NADH + H+ (R07618, EC 1.8.1.4). Catalysed by dihydrolipoyl dehydrogenase: TPB0596_40060.
4-Trimethylammoniobutanal => 4-Trimethylammoniobutanoate. 4-Trimethylammoniobutanal + NAD+ + H2O <=> 4-Trimethylammoniobutanoate + NADH + H+ (R03283, EC 1.2.1.3). Catalysed by aldehyde dehydrogenase (NAD+): TPB0596_40350.

Compounds on the reference map, across all species:
Acetyl-CoA; 2-Oxoglutarate; Glycine; Succinate; L-Lysine; Thiamin diphosphate; Butanoyl-CoA; Acetoacetate; 2-Oxoadipate; Acetoacetyl-CoA; L-Pipecolate; 5-Aminopentanoate; N6-(L-1,3-Dicarboxypropyl)-L-lysine; (S)-2,3,4,5-Tetrahydropyridine-2-carboxylate; Carnitine; Glutarate; Glutaryl-CoA; D-Lysine; Crotonoyl-CoA; L-2-Aminoadipate; 5-Aminopentanamide; (R)-2-Hydroxyglutarate; (3S)-3,6-Diaminohexanoate; (S)-3-Hydroxybutanoyl-CoA; 4-Trimethylammoniobutanal; 4-Trimethylammoniobutanoate; (3S,5S)-3,5-Diaminohexanoate; Procollagen 5-hydroxy-L-lysine; (3S)-3-Hydroxy-N6,N6,N6-trimethyl-L-lysine; Cadaverine; Protein lysine; N6-Acetyl-L-lysine; 5-Acetamidopentanoate; (S)-2-Hydroxyglutarate; 6-Amino-2-oxohexanoate; 5-Oxopentanoate; 5-Phosphooxy-L-lysine; (S)-5-Amino-3-oxohexanoic acid; N6,N6,N6-Trimethyl-L-lysine; D-Lysopine; L-2-Aminoadipate 6-semialdehyde; Delta1-Piperideine-2-carboxylate; 5-(D-Galactosyloxy)-L-lysine-procollagen; (2R,5S)-2,5-Diaminohexanoate; L-3-Aminobutyryl-CoA; Protein N6-methyl-L-lysine; Protein N6,N6-dimethyl-L-lysine; Protein N6,N6,N6-trimethyl-L-lysine; 6-Acetamido-2-oxohexanoate; 2-Amino-5-oxohexanoate; [Dihydrolipoyllysine-residue succinyltransferase] S-glutaryldihydrolipoyllysine; 5-Aminopentanal; Enzyme N6-(lipoyl)lysine; Enzyme N6-(dihydrolipoyl)lysine; L-Hydroxylysine; 4-Carboxy-1-hydroxybutyryl-ThPP

Related pathways:
Citrate cycle (TCA cycle); Lysine biosynthesis; Penicillin and cephalosporin biosynthesis; Biotin metabolism
